Organism: Lotus japonicus
Source: MapMan bin assignment (PLAZA 5.0)

Genes assigned to this bin (1):
- Lj3g0018342

MapMan bin: Photosynthesis > photophosphorylation > chlororespiration > NADH dehydrogenase-like (NDH) complex > subcomplex B > component PnsB3/NDF4
Identifier: 1.1.8.1.3.3
Parent bin: Photosynthesis > photophosphorylation > chlororespiration > NADH dehydrogenase-like (NDH) complex > subcomplex B
